Organism: Saccharothrix syringae. Proteins placed by automatic annotation (unreviewed entries).

Sub-pathway: L-seryl-tRNA(Sec) from L-serine and tRNA(Sec)
Step 1 of 1: serine--tRNA ligase (EC 6.1.1.11). Genes: serS (EKG83_00620, A0A5Q0GRM0)
  tRNA(Sec) + L-serine + ATP = L-seryl-tRNA(Sec) + AMP + diphosphate + H(+) [RHEA:42580]
  tRNA(Ser) + L-serine + ATP = L-seryl-tRNA(Ser) + AMP + diphosphate + H(+) [RHEA:12292]

Sub-pathway: selenocysteinyl-tRNA(Sec) from L-seryl-tRNA(Sec) (bacterial route)
Step 1 of 1: L-seryl-tRNA(Sec) selenium transferase (EC 2.9.1.1). Genes: selA (EKG83_33325, A0A5Q0HFL4)
  L-seryl-tRNA(Sec) + selenophosphate + H(+) = L-selenocysteinyl-tRNA(Sec) + phosphate [RHEA:22728]

Pathway: selenocysteinyl-tRNA(Sec) biosynthesis (aminoacyl-trna biosynthesis) in Saccharothrix syringae.
